A KEGG organism pathway
Organism: Polaribacter vadi (Prokaryotes > Bacteria > Bacteroidota > Polaribacter)
Genes are placed on KEGG's reference pathway by orthology. The organism may not use every step.

## Reactions
- 4-Amino-5-hydroxymethyl-2-methylpyrimidine diphosphate + 2-(2-Carboxy-4-methylthiazol-5-yl)ethyl phosphate => Thiamin monophosphate. 4-Amino-5-hydroxymethyl-2-methylpyrimidine diphosphate + 2-(2-Carboxy-4-methylthiazol-5-yl)ethyl phosphate <=> Thiamin monophosphate + Diphosphate + CO2 (R10712, EC 2.5.1.3). Catalysed by thiamine-phosphate pyrophosphorylase: LPB03_03160.
- Thiamin monophosphate => Thiamin diphosphate. ATP + Thiamin monophosphate <=> ADP + Thiamin diphosphate (R00617, EC 2.7.4.16). Catalysed by thiamine-monophosphate kinase: LPB03_11340.
- Thiamin monophosphate => Thiamine. Thiamin monophosphate + H2O <=> Thiamine + Orthophosphate (R02135, EC 3.1.3.100). Catalysed by ribosome biogenesis GTPase / thiamine phosphate phosphatase: LPB03_14195.
- Thiamine => Thiamin diphosphate. ATP + Thiamine <=> AMP + Thiamin diphosphate (R00619, EC 2.7.6.2). Catalysed by thiamine pyrophosphokinase: LPB03_07580.
- 4-Amino-5-hydroxymethyl-2-methylpyrimidine diphosphate + 4-Methyl-5-(2-phosphooxyethyl)thiazole => Thiamin monophosphate. 4-Amino-5-hydroxymethyl-2-methylpyrimidine diphosphate + 4-Methyl-5-(2-phosphooxyethyl)thiazole <=> Diphosphate + Thiamin monophosphate (R03223, EC 2.5.1.3). Catalysed by thiamine-phosphate pyrophosphorylase: LPB03_03160.
- Thiamin diphosphate => Thiamin monophosphate. Thiamin diphosphate + H2O <=> Thiamin monophosphate + Orthophosphate (R00615, EC 3.6.1.-). Catalysed by ribosome biogenesis GTPase / thiamine phosphate phosphatase: LPB03_14195.
- Thiamin diphosphate => Thiamin triphosphate. Thiamin diphosphate + ADP <=> Thiamin triphosphate + AMP (R11319, EC 2.7.4.3). Catalysed by adenylate kinase: LPB03_15130.
- D-Glyceraldehyde 3-phosphate + Pyruvate => 1-Deoxy-D-xylulose 5-phosphate. Pyruvate + D-Glyceraldehyde 3-phosphate <=> 1-Deoxy-D-xylulose 5-phosphate + CO2 (R05636, EC 2.2.1.7). Catalysed by 1-deoxy-D-xylulose-5-phosphate synthase: LPB03_14460.
- [Enzyme]-cysteine + L-Cysteine => [Enzyme]-S-sulfanylcysteine. [Enzyme]-cysteine + L-Cysteine <=> [Enzyme]-S-sulfanylcysteine + L-Alanine (R07460, EC 2.8.1.7). Catalysed by cysteine desulfurase: LPB03_00315.

The pathway described above: Thiamine metabolism - Polaribacter vadi
KEGG pathway pob00730
Class: Metabolism > Metabolism of cofactors and vitamins
